L-proline degradation into L-glutamate in Halorubrum saccharovorum

Class: Amino-acid degradation. Proteins placed by automatic annotation (unreviewed entries).

Sub-pathway: L-glutamate from L-proline
Step 1 of 2: proline dehydrogenase (EC 1.5.5.2). Genes: FK85_12675 (A0A081ET34)
  L-proline + a quinone = (S)-1-pyrroline-5-carboxylate + a quinol + H(+) [RHEA:23784]
